FMN biosynthesis in Bernardetia litoralis DSM 6794

Class: Cofactor biosynthesis. Proteins placed by automatic annotation (unreviewed entries).

Sub-pathway: FMN from riboflavin (ATP route)
Step 1 of 1: riboflavin kinase (EC 2.7.1.26); FAD synthase (EC 2.7.7.2). Genes: Fleli_0778 (I4AH03)
  riboflavin + ATP = FMN + ADP + H(+) [RHEA:14357]
  FMN + ATP + H(+) = FAD + diphosphate [RHEA:17237]
